DNA replication in Gossypium tomentosum

Class: Genetic information processing. Proteins placed by automatic annotation (unreviewed entries).

Member: ribonucleoside-diphosphate reductase (EC 1.17.4.1). Genes: ES332_D11G257100v1 (A0A5D2IT79), ES332_D03G054400v1 (A0A5D2LL36), ES332_A11G250100v1 (A0A5D2NEW1), ES332_A02G166500v1 (A0A5D2RI68)
  a 2'-deoxyribonucleoside 5'-diphosphate + [thioredoxin]-disulfide + H2O = a ribonucleoside 5'-diphosphate + [thioredoxin]-dithiol [RHEA:23252]
